One subsystem of Gut microbiome atlas model msp_0569, a genome-scale metabolic model of Anaerotruncus sp. CAG:528 (metagenomic species pangenome msp_0569): 3 reactions.
The model file names no subsystems; reactions are grouped by the subsystem or pathway that their identifiers have in BiGG, VMH, KEGG or MetaCyc, so a group may be only a fragment of its pathway.

1. Glutathione:hydrogen-peroxide oxidoreductase, EC 1.11.1.9
   H2O2 + 2 GSH -> 2 H2O + Oxidized glutathione  (cytosol)

2. glutathione hydralase (periplasmic), EC 2.3.2.2, 3.4.11.4
   H2O + GSH <-> L-Glutamate + Cys-Gly  (cytosol)

3. membrane alanyl aminopeptidase, EC 3.4.11.2, 3.4.11.1, 3.4.11.23, 3.4.13.3
   H2O + Cys-Gly <-> Glycine + L-Cysteine  (cytosol)

Subsystem: Glutathione metabolism